Organism: Oryza glumaepatula

Inferred computationally, by protein orthology, from the curated rice pathway; names of forms and residue numbers follow that pathway's proteins.

Steps:

Step 1. chlorophyllide a+phytyl-PP->chlorophyll a+diphosphate
chlorophyllide a + phytyl-PP → chlorophyll a + PPi
Takes place in: plastid stroma
Enzyme or catalyst: OGLUM05G13510, chlorophyll synthetase activity (EC 2.5.1.62)
Where:
  phytyl-PP = (E)-3,7,11,15-tetramethylhexadec-2-en-1-yl diphosphate

Participating genes (1): OGLUM05G13510

These steps make up the pathway: Chlorophyll a biosynthesis I
Plant Reactome R-OGU-1119412

Parent pathway: Cofactor biosyntheses